Wnt signaling pathway - Dasypus novemcinctus (nine-banded armadillo)
KEGG pathway dnm04310
Organism: Dasypus novemcinctus (nine-banded armadillo) (Eukaryotes > Animals > Mammals > other Eutheria)
Projected from a reference pathway through KEGG orthologs, so not all of it need apply to this organism.
Class: Environmental Information Processing > Signal transduction

Wnt proteins are secreted morphogens that are required for basic developmental processes, such as cell-fate specification, progenitor-cell proliferation and the control of asymmetric cell division, in many different species and organs. There are at least three different Wnt pathways: the canonical pathway, the planar cell polarity (PCP) pathway and the Wnt/Ca2+ pathway. In the canonical Wnt pathway, the major effect of Wnt ligand binding to its receptor is the stabilization of cytoplasmic beta-catenin through inhibition of the bea-catenin degradation complex. Beta-catenin is then free to enter the nucleus and activate Wnt-regulated genes through its interaction with TCF (T-cell factor) family transcription factors and concomitant recruitment of coactivators. Planar cell polarity (PCP) signaling leads to the activation of the small GTPases RHOA (RAS homologue gene-family member A) and RAC1, which activate the stress kinase JNK (Jun N-terminal kinase) and ROCK (RHO-associated coiled-coil-containing protein kinase 1) and leads to remodelling of the cytoskeleton and changes in cell adhesion and motility. WNT-Ca2+ signalling is mediated through G proteins and phospholipases and leads to transient increases in cytoplasmic free calcium that subsequently activate the kinase PKC (protein kinase C) and CAMKII (calcium calmodulin mediated kinase II) and the phosphatase calcineurin.

## Interactions and regulation (reference wiring, genes placed by orthology)
Key: -> activation, -| inhibition, => induced expression, =| repressed expression, --- binding, -+- dissociation, ..> indirect effect, -/- lost interaction, ... state change.
RSPO1 group (RSPO1, RSPO2, RSPO3, RSPO4) is linked to LGR4/LGR5/LGR6 (relation type not given)
RSPO1 group -| RNF43; ZNRF3
ZNRF3 -| FZD2 group (FZD2, FZD3, FZD4, FZD8, FZD5, FZD6, FZD7, FZD1, FZD10, FZD9)
FZD2 group ..> DVL1/DVL3/DVL2
DVL1/DVL3/DVL2 -| GSK3B
DVL1/DVL3/DVL2 --- CSNK2A1/CSNK2A2/CSNK2B
GSK3B --- FRAT1/FRAT2
GSK3B -| CTNNB1 (phosphorylation)
FRAT1/FRAT2 --- DVL1/DVL3/DVL2
CTNNB1 -> TCF7 group (TCF7, TCF7L1, TCF7L2, LEF1)
TCF7 group => MYC; JUN; FOSL1; CCND1/CCND2/CCND3; PPARD; MMP7
RNF43 -| FZD2 group
PORCN -> WNT2 group (WNT2, WNT2B, WNT3, WNT3A, WNT4, WNT5A, WNT5B, WNT6, WNT7A, WNT8A, WNT8B, WNT9A, WNT9B, WNT10B, WNT10A, WNT11, WNT16, WNT1)
WNT2 group -> FZD2 group; LRP5/LRP6
LRP5/LRP6 --- FZD2 group
CER1 -| WNT2 group
NOTUM -| WNT2 group
SERPINF1 -| LRP5/LRP6
SFRP1 group (SFRP1, SFRP2, FRZB, SFRP4, SFRP5) -| WNT2 group; FZD2 group
PRKACB/PRKACA/101413809 [PKA] --- PSEN1
PRKACB/PRKACA/101413809 [PKA] -| GSK3B
PRKACB/PRKACA/101413809 [PKA] phosphorylates CTNNB1
PSEN1 -> CTNNB1
CSNK1A1/101441952 [CSNK1A] --- AXIN1/AXIN2; CTNNB1
AXIN1/AXIN2 --- CSNK1E; DVL1/DVL3/DVL2; GSK3B; APC2/APC; CTNNB1
APC2/APC --- CTNNB1; DVL1/DVL3/DVL2
LZTS2 -| CTNNB1
MAP3K7 phosphorylates NLK
NLK -| TCF7 group (phosphorylation)
CHD8 -| CTNNB1
RUVBL1 --- TCF7 group; CTNNB1
SMAD4 -> TCF7 group
CREBBP/EP300 --- TCF7 group
WIF1 -| WNT2 group
DKK1/DKK4/DKK2 -| LRP5/LRP6
SOST -| LRP5/LRP6
BAMBI -> LRP5/LRP6; FZD2 group (binding/association)
BAMBI -> DVL1/DVL3/DVL2
APCDD1 -| WNT2 group; LRP5/LRP6
NKD1 -> DVL1/DVL3/DVL2
NKD1 -| DVL1/DVL3/DVL2
DVL1/DVL3/DVL2 ..> RAC1/RAC2/RAC3
DVL1/DVL3/DVL2 --- VANGL2/VANGL1; PRICKLE3 group (PRICKLE3, PRICKLE1, PRICKLE4, PRICKLE2)
PRICKLE3 group --- VANGL2/VANGL1
RAC1/RAC2/RAC3 -> MAPK10/MAPK8/MAPK9
SENP2 -| DVL1/DVL3/DVL2
TP53 ..> SIAH1
SIAH1 --- CACYBP; CTNNB1
CACYBP --- SKP1/101437683 [SKP1]
SKP1/101437683 [SKP1] --- TBL1XR1/TBL1X/101411787 [TBL1]
TBL1XR1/TBL1X/101411787 [TBL1] --- APC2/APC
TBL1XR1/TBL1X/101411787 [TBL1] ubiquitinates CTNNB1
APC2/APC --- SKP1/101437683 [SKP1]
FBXW11/BTRC ubiquitinates CTNNB1
FBXW11/BTRC --- SKP1/101437683 [SKP1]
SKP1/101437683 [SKP1] --- CUL1
CUL1 --- RBX1
MCC -| CCAR2
CCAR2 -| SIRT1
SIRT1 -| CTNNB1
CTBP1/CTBP2 -| TCF7 group
TLE3 group (TLE3, TLE6, TLE2, TLE1, TLE4) -| TCF7 group
CTNND2 -| TCF7 group
RHOA/101443396 [RHOA] ..> MAPK10/MAPK8/MAPK9
RHOA/101443396 [RHOA] -+- DAAM1/DAAM2
RHOA/101443396 [RHOA] -> ROCK2
DAAM1/DAAM2 --- DVL1/DVL3/DVL2
WNT11 -> FZD2 group
FZD2 group --- GPC4; ROR1/ROR2; RYK
INVS --- DVL1/DVL3/DVL2
WNT5A/WNT5B -> FZD2 group
FZD2 group ..> PLCB3 group (PLCB3, PLCB4, PLCB1, PLCB2)
PLCB3 group is linked to CAMK2G group (CAMK2G, CAMK2D, CAMK2A, CAMK2B), PPP3CC group (PPP3CC, PPP3CA, PPP3CB, PPP3R2) and PRKCA/PRKCB/PRKCG via Calcium cation
PPP3CC group dephosphorylates NFATC1 group (NFATC1, NFATC2, NFATC3, NFATC4)

## Genes
MMP7 (101410832): matrilysin [K01397; EC 3.4.24.23]
DVL1 (101411225): segment polarity protein dishevelled homolog DVL-1 [K02353]
MYC (101411312): myc proto-oncogene protein isoform X1 [K04377]
TCF7 (101411457): LOW QUALITY PROTEIN: transcription factor 7 [K02620]
AXIN1 (101411463): axin-1 [K02157]
DKK1 (101411621): dickkopf-related protein 1 [K02165]
101411787: LOW QUALITY PROTEIN: F-box-like/WD repeat-containing protein TBL1XR1 [K04508]
SKP1 (101411899): S-phase kinase-associated protein 1 [K03094]
JUN (101412001): transcription factor AP-1 [K04448]
APC2 (101412070): adenomatous polyposis coli protein 2 [K02085]
WNT9A (101412391): LOW QUALITY PROTEIN: protein Wnt-9a [K01064]
AXIN2 (101412476): axin-2 isoform X1 [K04385]
DKK4 (101412686): dickkopf-related protein 4 [K02165]
LGR5 (101412787): leucine-rich repeat-containing G-protein coupled receptor 5 [K04308]
GPC4 (101412959): glypican-4 [K08110]
SOST (101413275): sclerostin [K16834]
WNT5A (101413304): protein Wnt-5a isoform X1 [K00444]
CSNK2A1 (101413366): casein kinase II subunit alpha [K03097; EC 2.7.11.1]
RHOA (101413434): transforming protein RhoA [K04513]
TBL1XR1 (101413575): F-box-like/WD repeat-containing protein TBL1XR1 [K04508]
PLCB3 (101413654): 1-phosphatidylinositol 4,5-bisphosphate phosphodiesterase beta-3 isoform X2 [K05858; EC 3.1.4.11]
101413809: cAMP-dependent protein kinase type 2 [K04345; EC 2.7.11.11]
RSPO4 (101413976): R-spondin-4 [K23099]
RAC3 (101414043): ras-related C3 botulinum toxin substrate 3 [K07861]
RSPO3 (101414453): R-spondin-3 [K23098]
MCC (101414535): colorectal mutant cancer protein [K26734]
CCAR2 (101414656): cell cycle and apoptosis regulator protein 2 isoform X1 [K25816]
BAMBI (101414700): BMP and activin membrane-bound inhibitor homolog [K10162]
WNT16 (101415111): protein Wnt-16 [K01558]
CUL1 (101415205): LOW QUALITY PROTEIN: cullin-1 [K03347]
APC (101415427): adenomatous polyposis coli protein [K02085]
WNT6 (101415471): protein Wnt-6 [K00445]
WNT3 (101416017): proto-oncogene Wnt-3 [K00312]
TP53 (101416069): cellular tumor antigen p53 [K04451]
MAP3K7 (101416090): mitogen-activated protein kinase kinase kinase 7 isoform X1 [K04427; EC 2.7.11.25]
MAPK10 (101416102): mitogen-activated protein kinase 10 isoform X1 [K04440; EC 2.7.11.24]
LRP5 (101416179): low-density lipoprotein receptor-related protein 5 [K03068]
RNF43 (101416565): E3 ubiquitin-protein ligase RNF43 [K15694; EC 2.3.2.27]
PPARD (101416677): LOW QUALITY PROTEIN: peroxisome proliferator-activated receptor delta [K04504]
NFATC2 (101417008): nuclear factor of activated T-cells, cytoplasmic 2 isoform X1 [K17332]
CACYBP (101417060): calcyclin-binding protein [K04507]
GSK3B (101417330): glycogen synthase kinase-3 beta isoform X1 [K03083; EC 2.7.11.26]
SERPINF1 (101417363): pigment epithelium-derived factor [K19614]
TCF7L1 (101417902): transcription factor 7-like 1 [K04490]
FZD3 (101417966): frizzled-3 [K02329]
SFRP4 (101418404): secreted frizzled-related protein 4 [K02185]
CTNNB1 (101418767): catenin beta-1 [K02105]
CREBBP (101419186): LOW QUALITY PROTEIN: CREB-binding protein [K04498; EC 2.3.1.48]
WNT8A (101419396): protein Wnt-8a [K00714]
SENP2 (101419456): sentrin-specific protease 2 isoform X1 [K03345; EC 3.4.22.68]
TLE3 (101419567): LOW QUALITY PROTEIN: transducin-like enhancer protein 3 [K04497]
CHD8 (101419692): LOW QUALITY PROTEIN: chromodomain-helicase-DNA-binding protein 8 [K04494; EC 5.6.2.-]
PLCB4 (101419878): LOW QUALITY PROTEIN: 1-phosphatidylinositol 4,5-bisphosphate phosphodiesterase beta-4 [K05858; EC 3.1.4.11]
PPP3CC (101420075): LOW QUALITY PROTEIN: serine/threonine-protein phosphatase 2B catalytic subunit gamma isoform [K04348; EC 3.1.3.16]
PLCB1 (101420315): 1-phosphatidylinositol 4,5-bisphosphate phosphodiesterase beta-1 isoform X1 [K05858; EC 3.1.4.11]
PRICKLE3 (101420545): prickle planar cell polarity protein 3 [K04511]
CCND1 (101420648): G1/S-specific cyclin-D1 [K04503]
NLK (101420847): LOW QUALITY PROTEIN: serine/threonine-protein kinase NLK [K04468; EC 2.7.11.24]
RAC1 (101421086): LOW QUALITY PROTEIN: ras-related C3 botulinum toxin substrate 1 [K04392]
PRICKLE1 (101421288): prickle-like protein 1 [K04511]
WIF1 (101421301): wnt inhibitory factor 1 [K01691]
PRKCB (101421680): protein kinase C beta type isoform X1 [K19662; EC 2.7.11.13]
NFATC4 (101421842): nuclear factor of activated T-cells, cytoplasmic 4 [K17334]
MAPK8 (101421932): mitogen-activated protein kinase 8 isoform X1 [K04440; EC 2.7.11.24]
FZD7 (101422116): frizzled-7 [K02432]
SIAH1 (101422302): E3 ubiquitin-protein ligase SIAH1 isoform X1 [K04506; EC 2.3.2.27]
CBY1 (101422457): protein chibby homolog 1 isoform X2 [K23402]
LRP6 (101423227): low-density lipoprotein receptor-related protein 6 [K03068]
CCDC88C (101423293): protein Daple [K25811]
CSNK2A2 (101423354): casein kinase II subunit alpha' [K03097; EC 2.7.11.1]
SFRP5 (101423566): secreted frizzled-related protein 5 [K02222]
APCDD1 (101423668): protein APCDD1 [K25812]
PRKACB (101423692): LOW QUALITY PROTEIN: cAMP-dependent protein kinase catalytic subunit beta [K04345; EC 2.7.11.11]
MAPK9 (101423710): mitogen-activated protein kinase 9 [K04440; EC 2.7.11.24]
SIRT1 (101424120): LOW QUALITY PROTEIN: NAD-dependent protein deacetylase sirtuin-1 [K11411; EC 2.3.1.286]
NFATC3 (101424450): nuclear factor of activated T-cells, cytoplasmic 3 isoform X2 [K17333]
FOSL1 (101425368): LOW QUALITY PROTEIN: fos-related antigen 1 [K04502]
WNT4 (101425823): protein Wnt-4 [K00408]
FZD6 (101426088): frizzled-6 [K02376]
FZD1 (101426543): frizzled-1 [K02432]
PLCB2 (101427179): 1-phosphatidylinositol 4,5-bisphosphate phosphodiesterase beta-2 isoform X2 [K05858; EC 3.1.4.11]
CAMK2G (101427403): calcium/calmodulin-dependent protein kinase type II subunit gamma [K04515; EC 2.7.11.17]
WNT8B (101427420): protein Wnt-8b [K00714]
DAAM1 (101427527): disheveled-associated activator of morphogenesis 1 [K04512]
PPP3CA (101427629): serine/threonine-protein phosphatase 2B catalytic subunit alpha isoform isoform X1 [K04348; EC 3.1.3.16]
CCND3 (101427751): G1/S-specific cyclin-D3 isoform X1 [K10152]
SMAD4 (101427870): mothers against decapentaplegic homolog 4 [K04501]
NFATC1 (101427882): LOW QUALITY PROTEIN: nuclear factor of activated T-cells, cytoplasmic 1 [K04446]
LEF1 (101428006): lymphoid enhancer-binding factor 1 isoform X2 [K04492]
ROCK2 (101428161): LOW QUALITY PROTEIN: rho-associated protein kinase 2-like [K17388; EC 2.7.11.39]
WNT7A (101428728): wingless-type MMTV integration site family, member 7 [K00572]
SFRP2 (101428846): secreted frizzled-related protein 2 [K02176]
FZD10 (101429184): frizzled-10 [K02842]
FBXW11 (101429650): F-box/WD repeat-containing protein 11 [K03362]
LGR4 (101429879): leucine-rich repeat-containing G-protein coupled receptor 4 [K04309]
TLE6 (101430209): transducin-like enhancer protein 6 [K04497]
TLE2 (101430645): transducin-like enhancer protein 2 [K04497]
WNT10B (101430685): protein Wnt-10b isoform X2 [K01357]
CTBP1 (101430689): C-terminal-binding protein 1 [K04496; EC 1.1.1.428]
SFRP1 (101430728): secreted frizzled-related protein 1 isoform X1 [K02166]
ROR1 (101431018): inactive tyrosine-protein kinase transmembrane receptor ROR1 [K05122; EC 2.7.10.1]
FZD4 (101431024): LOW QUALITY PROTEIN: frizzled-4 [K02354]
WNT1 (101431125): proto-oncogene Wnt-1 [K03209]
PRICKLE4 (101431405): prickle-like protein 4 isoform X1 [K04511]
DKK2 (101431536): dickkopf-related protein 2 [K02165]
WNT2 (101432213): protein Wnt-2 precursor [K00182]
PRICKLE2 (101432459): prickle-like protein 2 [K04511]
TCF7L2 (101433286): LOW QUALITY PROTEIN: transcription factor 7-like 2 [K04491]
FZD8 (101434005): LOW QUALITY PROTEIN: frizzled-8 [K02375]
FRAT2 (101434851): frequently rearranged in advanced T-cell lymphomas 2 [K03096]
CTBP2 (101434905): C-terminal-binding protein 2 isoform X1 [K04496; EC 1.1.1.428]
CER1 (101435050): cerberus [K01645]
PORCN (101435131): protein-serine O-palmitoleoyltransferase porcupine isoform X1 [K00181; EC 2.3.1.250]
DVL3 (101435196): segment polarity protein dishevelled homolog DVL-3 isoform X1 [K02353]
ZNRF3 (101435464): E3 ubiquitin-protein ligase ZNRF3 [K16273; EC 2.3.2.27]
WNT10A (101435527): protein Wnt-10a [K01357]
PPP3CB (101435854): serine/threonine-protein phosphatase 2B catalytic subunit beta isoform isoform X1 [K04348; EC 3.1.3.16]
FZD5 (101436426): frizzled-5 [K02375]
WNT2B (101436827): protein Wnt-2b [K00182]
CSNK1E (101437182): casein kinase I isoform X1 [K08960; EC 2.7.11.1]
101437683: S-phase kinase-associated protein 1 [K03094]
FZD9 (101437790): frizzled-9 [K02842]
RUVBL1 (101437955): ruvB-like 1 [K04499; EC 5.6.2.4]
VANGL2 (101438034): vang-like protein 2 isoform X2 [K04510]
PSEN1 (101438038): presenilin-1 isoform X1 [K04505; EC 3.4.23.-]
CSNK2B (101438650): casein kinase II subunit beta [K03115]
CAMK2D (101438745): calcium/calmodulin-dependent protein kinase type II subunit delta isoform X4 [K04515; EC 2.7.11.17]
CSNK1A1 (101439209): casein kinase I [K08957; EC 2.7.11.1]
DVL2 (101439692): LOW QUALITY PROTEIN: segment polarity protein dishevelled homolog DVL-2 [K02353]
PPP3R2 (101440970): calcineurin subunit B type 2 [K06268]
ROR2 (101441088): tyrosine-protein kinase transmembrane receptor ROR2 [K05123; EC 2.7.10.1]
WNT5B (101441152): protein Wnt-5b [K00444]
TLE1 (101441452): transducin-like enhancer protein 1 isoform X1 [K04497]
BTRC (101441891): F-box/WD repeat-containing protein 1A isoform X1 [K03362]
VANGL1 (101441913): vang-like protein 1 [K04510]
101441952: casein kinase 1, alpha [K08957; EC 2.7.11.1]
RSPO1 (101442004): R-spondin-1 [K19471]
CAMK2A (101442429): calcium/calmodulin-dependent protein kinase type II subunit alpha isoform X2 [K04515; EC 2.7.11.17]
TBL1X (101442817): F-box-like/WD repeat-containing protein TBL1X [K04508]
WNT11 (101443001): protein Wnt-11 isoform X3 [K01384]
EP300 (101443141): LOW QUALITY PROTEIN: histone acetyltransferase p300 [K04498; EC 2.3.1.48]
RAC2 (101443248): Ras-related C3 botulinum toxin substrate 2 [K07860]
101443396: transforming protein RhoA-like isoform X1 [K04513]
CCN4 (101443432): WNT1-inducible-signaling pathway protein 1 [K22471]
CCND2 (101443494): G1/S-specific cyclin-D2 [K10151]
NOTUM (101443559): palmitoleoyl-protein carboxylesterase NOTUM [K19882; EC 3.1.1.98]
LZTS2 (101443643): leucine zipper putative tumor suppressor 2 [K26471]
FZD2 (101443748): LOW QUALITY PROTEIN: frizzled-2 [K02235]
DAAM2 (101443825): disheveled-associated activator of morphogenesis 2 isoform X1 [K04512]
RBX1 (101444027): E3 ubiquitin-protein ligase RBX1 [K03868; EC 2.3.2.32]
WNT9B (101444123): protein Wnt-9b [K01064]
FRZB (101444571): secreted frizzled-related protein 3 [K25481]
TLE4 (101445025): transducin-like enhancer protein 4 isoform X1 [K04497]
LGR6 (101445510): LOW QUALITY PROTEIN: leucine-rich repeat-containing G-protein coupled receptor 6 [K08399]
PRKACA (101445596): uncharacterized protein LOC101445596 [K04345; EC 2.7.11.11]
CAMK2B (101445683): LOW QUALITY PROTEIN: calcium/calmodulin-dependent protein kinase type II subunit beta [K04515; EC 2.7.11.17]
RSPO2 (101446055): R-spondin-2 [K23097]
CTNND2 (101446117): catenin delta-2 [K23491]
NKD1 (101446600): protein naked cuticle homolog 1 isoform X1 [K03213]
RYK (101446676): tyrosine-protein kinase RYK [K05128; EC 2.7.10.1]
SMAD3 (101447050): mothers against decapentaplegic homolog 3 isoform X2 [K23605]
FRAT1 (101447222): proto-oncogene FRAT1 [K03069]
WNT3A (101447314): protein Wnt-3a [K00312]
PRKCG (101447351): protein kinase C gamma type isoform X1 [K19663; EC 2.7.11.13]
PRKCA (101447838): protein kinase C alpha type isoform X1 [K02677; EC 2.7.11.13]
INVS (111764971): inversin [K19626]

## Compounds on the reference map, across all species
Calcium cation

## Related pathways
MAPK signaling pathway; Cell cycle; p53 signaling pathway; Ubiquitin mediated proteolysis; TGF-beta signaling pathway; Focal adhesion; Adherens junction; Alzheimer disease
